Organism: Halovulum marinum. Proteins placed by automatic annotation (unreviewed entries).

Sub-pathway: dTMP from thymine
Step 1 of 2: thymidine phosphorylase (EC 2.4.2.4); pyrimidine-nucleoside phosphorylase (EC 2.4.2.2). Genes: deoA (GE300_15765, A0A6L5Z3B4)
  thymidine + phosphate = 2-deoxy-alpha-D-ribose 1-phosphate + thymine [RHEA:16037]

Pathway: dTMP biosynthesis via salvage pathway (pyrimidine metabolism) in Halovulum marinum.
